Organism: Marinobacter mobilis. Proteins placed by automatic annotation (unreviewed entries).

Sub-pathway: L-cysteine from L-serine
Step 2 of 2: cysteine synthase (EC 2.5.1.47). Genes: SAMN04487960_10113 (A0A1H2PXN0), SAMN04487960_107161 (A0A1H3A1W2)
  O-acetyl-L-serine + hydrogen sulfide = L-cysteine + acetate [RHEA:14829]

Pathway: L-cysteine biosynthesis (amino-acid biosynthesis) in Marinobacter mobilis.
